# Slc12a6
Organism: Rattus norvegicus (translated from human by orthology)
Identifier: G3V6N7

Regulation collected from pathway and interaction resources:
- Wnk1 inhibits Slc12a6 [PhosphoSite, SIGNOR, iPTMnet; PMID 19665974, 24043619, 24393035, 27485015, 27782176]
- Stk39 (STE20/SPS1-related proline-alanine-rich protein kinase) inhibits Slc12a6 [HPRD, PhosphoPoint, PhosphoSite, REACH, RLIMS-P, SIGNOR, Sparser, iPTMnet; PMID 12386165, 24043619, 27782176]
- Wnk3 inhibits Slc12a6 [PhosphoSite, SIGNOR, iPTMnet; PMID 24043619, 21613606]
- Oxsr1 (Serine/threonine-protein kinase OSR1) acts on Slc12a6 [HPRD, PhosphoPoint; PMID 12386165]
- A0A0G2JSI8 regulates transcription of Slc12a6 [HTRIdb; PMID 20610535]
- Foxp3 regulates transcription of Slc12a6 [HTRIdb; PMID 20554955]
- Phosphorylation at Ser96 by Wnk3 [PhosphoSite, SIGNOR; PMID 24043619]; Stk39 [PhosphoSite, REACH, SIGNOR, Sparser; PMID 24043619]
- Phosphorylation at Thr991 by Wnk1 [PhosphoSite, SIGNOR; PMID 19665974]; Wnk3 [PhosphoSite, SIGNOR; PMID 24043619]